RNA processing > organelle machinery > RNA modification > C-to-U RNA editing > PPR-type RNA editing factor activities > RNA editing factor (CRR2)
Lupinus albus, MapMan bin assignment (PLAZA 5.0)

Identifier: 16.11.3.3.4.62
Parent bin: RNA processing > organelle machinery > RNA modification > C-to-U RNA editing > PPR-type RNA editing factor activities

Genes assigned to this bin (1):
- Lalb_Chr10g0092681
